Gut microbiome atlas model msp_0680c: Porphyrin and chlorophyll metabolism
Organism: Muribaculaceae bacterium sp8 (metagenomic species pangenome msp_0680c)
18 reactions.
The model file names no subsystems; reactions are grouped by the subsystem or pathway that their identifiers have in BiGG, VMH, KEGG or MetaCyc, so a group may be only a fragment of its pathway.

reaction | equation | compartment | EC | gene rule | PMID
5-Aminolevulinate hydro-lyase(adding 5-aminolevulinate and | 2 5-Aminolevulinate => 2 H2O + H+ + Porphobilinogen | cytosol | 4.2.1.24 | - | -
Porphobilinogen ammonia-lyase (polymerizing) | H2O + 4 Porphobilinogen => 4 NH3 + Hydroxymethylbilane | cytosol | 2.5.1.61, 4.3.1.8 | - | -
Hydroxymethylbilane hydro-lyase(cyclizing) | Hydroxymethylbilane <=> H2O + UroporphyrinogenIII | cytosol | 4.2.1.75 | - | -
S-Adenosyl-L-methionine:uroporphyrin-III C-methyltransferase | 2 S-Adenosyl-L-methionine + UroporphyrinogenIII <=> 2 S-Adenosyl-homocysteine + 2 H+ + Precorrin 2 | cytosol | 2.1.1.107 | - | -
Protoporphyrin ferro-lyase | Protoporphyrin + Fe2+ => Heme + 2 H+ | cytosol | 4.99.1.1 | - | -
(S)-4-Amino-5-oxopentanoate 4,5-aminomutase | 5-Aminolevulinate <=> L-Glutamate1-semialdehyde | cytosol | 5.4.3.8 | - | -
L-glutamate-semialdehyde: NADP+ | NADPH + H+ + L-Glutamyl-tRNA-Glu <=> NADP + L-Glutamate1-semialdehyde + tRNA-Glu | cytosol | 1.2.1.70 | - | -
L-Glutamate:tRNA(Glu) ligase (AMP-forming) | ATP + L-Glutamate + H+ + tRNA-Glu => PPi + AMP + L-Glutamyl-tRNA-Glu | cytosol | 6.1.1.17, 6.1.1.24 | - | -
Chlorophyllide-a:NADP+ 7,8-oxidoreductase | NADP + Chlorophyllide <=> NADPH + 2 H+ + Protochlorophyllide | cytosol | 1.3.1.33 | - | -
Adenosyl cobinamide kinase | ADP + H+ + Adenosyl cobinamide phosphate => ATP + Adenosyl cobinamide | cytosol | 2.7.1.156 | - | -
ATP:cobinamide Cobeta-adenosyltransferase | Triphosphate + Adenosyl cobinamide => ATP + Cobinamide | cytosol | 2.5.1.17 | - | -
Adenosyl cobinamide phosphate guanyltransferase | GTP + H+ + Adenosyl cobinamide phosphate <=> PPi + Adenosylcobinamide-GDP | cytosol | 2.7.7.62 | - | -
chlorophyllide-a:NADP+ 7,8-oxidoreductase | NADP + Divinyl chlorophyllide a <=> NADPH + 2 H+ + Divinylprotochlorophyllide | cytosol | 1.3.1.33 | - | -
rxn04413 | GDP + H+ + Adenosyl cobinamide phosphate => GTP + Adenosyl cobinamide | cytosol | 2.7.1.156 | - | -
coproporphyrinogen-III:S-adenosyl-L-methionine | 2 S-Adenosyl-L-methionine + CoproporphyrinogenIII <=> 2 CO2 + 2 L-Methionine + ProtoporphyrinogenIX + 2 5'-Deoxyadenosine | cytosol | 1.3.99.22 | - | -
cob(I)alamin adenosyltransferase | ATP + Cbl <=> Calomide + Triphosphate | cytosol | 2.5.1.17 | - | -
ATP:cob(I)yrinic acid-a,c-diamide Cobeta-adenosyltransferase | Triphosphate + Adenosyl cobyrinate diamide => ATP + Cob(I)yrinate diamide | cytosol | 2.5.1.17 | - | -
cobaltochelatase | H2O + ATP + Co2+ + Hydrogenobyrinate diamide <=> ADP + Phosphate + 2 H+ + Cob(II)yrinate diamide | cytosol | 6.6.1.2 | - | -